# RNA processing > pre-mRNA splicing > U2-type-intron-specific major spliceosome > U4/U6 small nuclear ribonucleoprotein particle (snRNP) > protein factor (NHP2L1/SNU13)

Organism: Eragrostis curvula
Source: MapMan bin assignment (PLAZA 5.0)

Genes assigned to this bin (3):
- EJB05_19860
- EJB05_45260
- EJB05_45259

Identifier: 16.2.1.3.4
Parent bin: RNA processing > pre-mRNA splicing > U2-type-intron-specific major spliceosome > U4/U6 small nuclear ribonucleoprotein particle (snRNP)
